# Nicotinate and nicotinamide metabolism - Thalassospira xiamenensis
KEGG pathway txi00760
Organism: Thalassospira xiamenensis (Prokaryotes > Bacteria > Alphaproteobacteria > Thalassospira)
Genes are placed on KEGG's reference pathway by orthology. The organism may not use every step.
Class: Metabolism > Metabolism of cofactors and vitamins

[NAD biosynthesis, aspartate => quinolinate => NAD (module M00115, complete in this genome)]
1. L-Aspartate => Iminoaspartate. L-Aspartate + Oxygen <=> Iminoaspartate + Hydrogen peroxide (R00481, EC 1.4.3.16). Catalysed by L-aspartate oxidase: TH3_01905.
2. Iminoaspartate => Quinolinate. Quinolinate + 2 H2O + Orthophosphate <=> Iminoaspartate + Glycerone phosphate (R04292, EC 2.5.1.72). Catalysed by quinolinate synthase: TH3_01340.
3. Quinolinate => Nicotinate D-ribonucleotide. Nicotinate D-ribonucleotide + Diphosphate + CO2 <=> Quinolinate + 5-Phospho-alpha-D-ribose 1-diphosphate (R03348, EC 2.4.2.19). Catalysed by nicotinate-nucleotide pyrophosphorylase (carboxylating): TH3_01335.
4. Nicotinate D-ribonucleotide <=> Deamino-NAD+. ATP + Nicotinate D-ribonucleotide <=> Diphosphate + Deamino-NAD+ (R03005, EC 2.7.7.18). Catalysed by nicotinate-nucleotide adenylyltransferase: TH3_01865.
5. Deamino-NAD+ => NAD+. ATP + Deamino-NAD+ + Ammonia <=> AMP + Diphosphate + NAD+ (R00189, EC 6.3.1.5). Catalysed by NAD+ synthase: TH3_03465.

[Further reactions]
- Maleic acid <=> Fumarate (R01087, EC 5.2.1.1). Catalysed by maleate isomerase: TH3_02605.
- Succinate semialdehyde => Succinate. Succinate semialdehyde + NAD+ + H2O <=> Succinate + NADH + H+ (R00713, EC 1.2.1.16). Catalysed by succinate-semialdehyde dehydrogenase / glutarate-semialdehyde dehydrogenase: TH3_13330, TH3_02225, gabD (TH3_05675).
- Succinate semialdehyde => Succinate. Succinate semialdehyde + NADP+ + H2O <=> Succinate + NADPH + H+ (R00714, EC 1.2.1.16, 1.2.1.79). Catalysed by succinate-semialdehyde dehydrogenase / glutarate-semialdehyde dehydrogenase: TH3_13330, TH3_02225, gabD.
- Nicotinate D-ribonucleotide <=> Nicotinate. Nicotinate D-ribonucleotide + Diphosphate + ADP + Orthophosphate <=> Nicotinate + 5-Phospho-alpha-D-ribose 1-diphosphate + ATP + H2O + H+ (R01724, EC 6.3.4.21). Catalysed by nicotinate phosphoribosyltransferase: TH3_17950.
- Nicotinate D-ribonucleotide => Nicotinate D-ribonucleoside. Nicotinate D-ribonucleotide + H2O <=> Nicotinate D-ribonucleoside + Orthophosphate (R03346, EC 3.1.3.5). Catalysed by 5'/3'-nucleotidase: surE (TH3_09520); 5'-nucleotidase / UDP-sugar diphosphatase: TH3_09130.
- Nicotinate D-ribonucleoside <=> Nicotinate. Nicotinate D-ribonucleoside + Orthophosphate <=> Nicotinate + alpha-D-Ribose 1-phosphate + H+ (R02295, EC 2.4.2.1). Catalysed by purine-nucleoside phosphorylase: TH3_09175.
- Deamino-NAD+ => Nicotinate D-ribonucleotide. Deamino-NAD+ + H2O <=> AMP + Nicotinate D-ribonucleotide (R03004, EC 3.6.1.22, 3.6.1.9). Catalysed by NAD+ diphosphatase: TH3_00495; nucleoside triphosphate diphosphatase: TH3_09865.
- NAD+ => Nicotinamide D-ribonucleotide. NAD+ + H2O <=> AMP + Nicotinamide D-ribonucleotide (R00103, EC 3.6.1.22, 3.6.1.9). Catalysed by NAD+ diphosphatase: TH3_00495; nucleoside triphosphate diphosphatase: TH3_09865.
- Nicotinamide D-ribonucleotide <=> NAD+. ATP + Nicotinamide D-ribonucleotide <=> Diphosphate + NAD+ (R00137, EC 2.7.7.18). Catalysed by nicotinate-nucleotide adenylyltransferase: TH3_01865.
- NAD+ => NADP+. ATP + NAD+ <=> ADP + NADP+ (R00104, EC 2.7.1.23). Catalysed by NAD+ kinase: TH3_05120.
- NAD+ => Nicotinamide. NAD+ + Histone N6-acetyl-L-lysine + H2O <=> Nicotinamide + Histone-L-lysine + O-Acetyl-ADP-ribose + H+ (R10633, EC 2.3.1.286). Catalysed by NAD-dependent protein deacetylase/lipoamidase: TH3_19770.
- NAD+ => Nicotinamide. NAD+ + Protein N6-acetyl-L-lysine + H2O <=> Nicotinamide + Protein lysine + O-Acetyl-ADP-ribose + H+ (R10634, EC 2.3.1.286). Catalysed by NAD-dependent protein deacetylase/lipoamidase: TH3_19770.
- NAD+ <=> NADP+. NADPH + NAD+ + H+ <=> NADP+ + NADH + H+ (R13176, EC 7.1.1.1). Catalysed by proton-translocating NAD(P)+ transhydrogenase subunit alpha: TH3_14695, TH3_14700; proton-translocating NAD(P)+ transhydrogenase subunit beta: TH3_14690.
- Nicotinamide D-ribonucleotide => Nicotinate D-ribonucleotide. Nicotinamide D-ribonucleotide + H2O <=> Nicotinate D-ribonucleotide + Ammonia (R02322, EC 3.5.1.42). Catalysed by nicotinamide-nucleotide amidase: TH3_10295.
- Nicotinamide D-ribonucleotide => Nicotinamide-beta-riboside. Nicotinamide D-ribonucleotide + H2O <=> Nicotinamide-beta-riboside + Orthophosphate (R02323, EC 3.1.3.5). Catalysed by 5'/3'-nucleotidase: surE; 5'-nucleotidase / UDP-sugar diphosphatase: TH3_09130.
- Nicotinamide-beta-riboside <=> Nicotinamide. Nicotinamide-beta-riboside + Orthophosphate <=> Nicotinamide + alpha-D-Ribose 1-phosphate (R02294, EC 2.4.2.1). Catalysed by purine-nucleoside phosphorylase: TH3_09175.

[Modules complete in this genome]
- NAD biosynthesis, aspartate => quinolinate => NAD (M00115)
